EMBL GEMs Sphingomonas rubra CGMCC 1 9113: Histidine metabolism
Organism: Sphingomonas rubra CGMCC 1 9113
11 reactions and 12 genes.
The model file names no subsystems; reactions are grouped by the subsystem or pathway that their identifiers have in BiGG, VMH, KEGG or MetaCyc, so a group may be only a fragment of its pathway.

- H2O + N-Formyl-L-glutamate → Formate + L-Glutamate + 2 H+ in the cytosol. N-Formyl-L-glutamate amidohydrolase (EC 3.5.1.68), encoded by WP_093331008.1.
- L-Glutamate + 3-(Imidazol-4-yl)-2-oxopropyl phosphate → 2-Oxoglutarate + L-Histidinol phosphate in the cytosol. Histidinol-phosphate transaminase (EC 2.6.1.9), encoded by WP_093332175.1.
- H2O + L-Histidinol phosphate → L-Histidinol + Phosphate in the cytosol. Histidinol-phosphatase (EC 3.1.3.15), encoded by WP_093333885.1 or WP_093334028.1.
- H2O + L-Histidinol + 2 NAD+ → 3 H+ + L-Histidine + 2 NADH in the cytosol. Histidinol dehydrogenase (EC 1.1.1.23), encoded by WP_093333936.1.
- ATP + Alpha-D-Ribose 5-phosphate ⇌ AMP + H+ + 5-Phospho-alpha-D-ribose 1-diphosphate in the cytosol. Phosphoribosylpyrophosphate synthetase (EC 2.7.6.1), encoded by WP_093332134.1.
- ATP + 5-Phospho-alpha-D-ribose 1-diphosphate → Diphosphate + 1-(5-Phosphoribosyl)-ATP in the cytosol. ATP phosphoribosyltransferase (EC 2.4.2.17), encoded by WP_093333937.1.
- H2O + 1-(5-Phosphoribosyl)-ATP → H+ + Diphosphate + 1-(5-Phosphoribosyl)-AMP in the cytosol. Phosphoribosyl-ATP pyrophosphatase (EC 3.6.1.31), encoded by WP_093334032.1.
- H2O + 1-(5-Phosphoribosyl)-AMP → 1-(5-Phosphoribosyl)-5-[(5-phosphoribosylamino)methylideneamino]imidazole-4-carboxamide in the cytosol. Phosphoribosyl-AMP cyclohydrolase (EC 3.5.4.19), encoded by WP_093330735.1 or WP_093334032.1.
- 1-(5-Phosphoribosyl)-5-[(5-phosphoribosylamino)methylideneamino]imidazole-4-carboxamide ⇌ 5-[(5-phospho-1-deoxyribulos-1-ylamino)methylideneamino]-1-(5-phosphoribosyl)imidazole-4-carboxamide in the cytosol. 1-(5-phosphoribosyl)-5-[(5-phosphoribosylamino)methylideneamino)imidazole-4-carboxamide isomerase (EC 5.3.1.16), encoded by WP_093334030.1.
- L-Glutamine + 5-[(5-phospho-1-deoxyribulos-1-ylamino)methylideneamino]-1-(5-phosphoribosyl)imidazole-4-carboxamide → 5-Amino-1-(5-Phospho-D-ribosyl)imidazole-4-carboxamide + D-erythro-1-(Imidazol-4-yl)glycerol 3-phosphate + L-Glutamate + H+ in the cytosol. Imidazole-glycerol-3-phosphate synthase (EC 4.1.3.-), encoded by WP_093334029.1 or WP_093334031.1 or (WP_093334029.1 and WP_093334031.1).
- D-erythro-1-(Imidazol-4-yl)glycerol 3-phosphate → H2O + 3-(Imidazol-4-yl)-2-oxopropyl phosphate in the cytosol. Imidazoleglycerol-phosphate dehydratase (EC 4.2.1.19), encoded by WP_093334028.1.

Genes: WP_093333937.1, WP_093333936.1, WP_093333885.1, WP_093334028.1, WP_093332175.1, WP_093334029.1, WP_093334031.1, WP_093331008.1, WP_093330735.1, WP_093334032.1, WP_093334030.1, WP_093332134.1